A KEGG organism pathway
Organism: Thermocoleostomius sinensis (Prokaryotes > Bacteria > Cyanobacteriota > Thermocoleostomius)
Derived from the reference map by orthology, which does not show that the pathway is active here.

## Reaction sequence 1
1. Pyruvate + Thiamin diphosphate => 2-(alpha-Hydroxyethyl)thiamine diphosphate. Pyruvate + Thiamin diphosphate <=> 2-(alpha-Hydroxyethyl)thiamine diphosphate + CO2 (R00014, EC 1.2.4.1). Catalysed by pyruvate dehydrogenase E1 component subunit alpha: pdhA (OXH18_12895); pyruvate dehydrogenase E1 component subunit beta: OXH18_10275.
2. 2-(alpha-Hydroxyethyl)thiamine diphosphate + Enzyme N6-(lipoyl)lysine <=> [Dihydrolipoyllysine-residue acetyltransferase] S-acetyldihydrolipoyllysine + Thiamin diphosphate (R03270, EC 1.2.4.1). Catalysed by pyruvate dehydrogenase E1 component subunit alpha: pdhA; pyruvate dehydrogenase E1 component subunit beta: OXH18_10275.
3. [Dihydrolipoyllysine-residue acetyltransferase] S-acetyldihydrolipoyllysine => Acetyl-CoA + Enzyme N6-(dihydrolipoyl)lysine. Acetyl-CoA + Enzyme N6-(dihydrolipoyl)lysine <=> CoA + [Dihydrolipoyllysine-residue acetyltransferase] S-acetyldihydrolipoyllysine (R02569, EC 2.3.1.12). Catalysed by pyruvate dehydrogenase E2 component (dihydrolipoyllysine-residue acetyltransferase): OXH18_16355.
- Alternative to steps 1-3: Pyruvate => Acetyl-CoA. Pyruvate + CoA + NAD+ <=> Acetyl-CoA + CO2 + NADH + H+ (R00209, EC 1.2.1.104). Catalysed by pyruvate dehydrogenase E1 component subunit alpha: pdhA; pyruvate dehydrogenase E1 component subunit beta: OXH18_10275; dihydrolipoyl dehydrogenase: lpdA (OXH18_02765); pyruvate dehydrogenase E2 component (dihydrolipoyllysine-residue acetyltransferase): OXH18_16355.
4. Enzyme N6-(dihydrolipoyl)lysine <=> Enzyme N6-(lipoyl)lysine. Enzyme N6-(dihydrolipoyl)lysine + NAD+ <=> Enzyme N6-(lipoyl)lysine + NADH + H+ (R07618, EC 1.8.1.4). Catalysed by dihydrolipoyl dehydrogenase: lpdA.

## Reaction sequence 2
1. Octanoyl-[acp] => [Lipoyl-carrier protein E2]-N6-octanoyl-L-lysine. Octanoyl-[acp] + Lipoyl-carrier protein E2 <=> [Lipoyl-carrier protein E2]-N6-octanoyl-L-lysine + Acyl-carrier protein (R12427, EC 2.3.1.181). Catalysed by lipoyl(octanoyl) transferase: lipB (OXH18_16065).
2. [Lipoyl-carrier protein E2]-N6-octanoyl-L-lysine => Enzyme N6-(dihydrolipoyl)lysine. [Lipoyl-carrier protein E2]-N6-octanoyl-L-lysine + [Fe-S] cluster scaffold protein carrying a [4Fe-4S]2+ cluster + 2 S-Adenosyl-L-methionine + 2 Reduced [2Fe-2S] ferredoxin + 8 H+ <=> Enzyme N6-(dihydrolipoyl)lysine + [Fe-S] cluster scaffold protein + 2 Hydrogen sulfide + 4 Fe2+ + 2 L-Methionine + 2 5'-Deoxyadenosine + 2 Oxidized [2Fe-2S] ferredoxin (R12423, EC 2.8.1.8). Catalysed by lipoyl synthase: lipA (OXH18_21415), lipA (OXH18_23035).
3. From the substrate of step 1: Octanoyl-[acp] => [Glycine cleavage system H]-N6-octanoyl-L-lysine. Octanoyl-[acp] + Glycine cleavage system H <=> [Glycine cleavage system H]-N6-octanoyl-L-lysine + Acyl-carrier protein (R12428, EC 2.3.1.181). Catalysed by lipoyl(octanoyl) transferase: lipB.
4. [Glycine cleavage system H]-N6-octanoyl-L-lysine => Dihydrolipoylprotein. [Glycine cleavage system H]-N6-octanoyl-L-lysine + [Fe-S] cluster scaffold protein carrying a [4Fe-4S]2+ cluster + 2 S-Adenosyl-L-methionine + 2 Reduced [2Fe-2S] ferredoxin + 8 H+ <=> Dihydrolipoylprotein + [Fe-S] cluster scaffold protein + 2 Hydrogen sulfide + 4 Fe2+ + 2 L-Methionine + 2 5'-Deoxyadenosine + 2 Oxidized [2Fe-2S] ferredoxin (R12424, EC 2.8.1.8). Catalysed by lipoyl synthase: lipA.

## Reaction sequence 3
1. Glycine + Lipoylprotein <=> [Protein]-S8-aminomethyldihydrolipoyllysine + CO2 (R03425, EC 1.4.4.2). Catalysed by glycine cleavage system P protein (glycine dehydrogenase): gcvP (OXH18_06805).
2. [Protein]-S8-aminomethyldihydrolipoyllysine + Tetrahydrofolate <=> Dihydrolipoylprotein + 5,10-Methylenetetrahydrofolate + Ammonia (R04125, EC 2.1.2.10). Catalysed by glycine cleavage system T protein (aminomethyltransferase): gcvT (OXH18_12205).
3. Dihydrolipoylprotein <=> Lipoylprotein. Dihydrolipoylprotein + NAD+ <=> Lipoylprotein + NADH + H+ (R03815, EC 1.8.1.4). Catalysed by dihydrolipoyl dehydrogenase: lpdA.
4. From the substrate of step 2: Glycine + Tetrahydrofolate => Ammonia + 5,10-Methylenetetrahydrofolate. Glycine + Tetrahydrofolate + NAD+ <=> 5,10-Methylenetetrahydrofolate + Ammonia + CO2 + NADH + H+ (R01221, EC 1.4.1.27). Catalysed by glycine cleavage system P protein (glycine dehydrogenase): gcvP; dihydrolipoyl dehydrogenase: lpdA; glycine cleavage system T protein (aminomethyltransferase): gcvT; glycine cleavage system H protein: gcvH (OXH18_16775).

## Further reactions
- (R)-Lipoate => Lipoyl-AMP. ATP + (R)-Lipoate <=> Diphosphate + Lipoyl-AMP (R07770, EC 6.3.1.20). Catalysed by lipoate---protein ligase: OXH18_19630.
- Octanoic acid => [Lipoyl-carrier protein E2]-N6-octanoyl-L-lysine. ATP + Octanoic acid + Lipoyl-carrier protein E2 <=> [Lipoyl-carrier protein E2]-N6-octanoyl-L-lysine + AMP + Diphosphate (R12429, EC 6.3.1.20). Catalysed by lipoate---protein ligase: OXH18_19630.
- (R)-Lipoate => Lipoylprotein. ATP + (R)-Lipoate + Glycine cleavage system H <=> Lipoylprotein + AMP + Diphosphate (R12433, EC 6.3.1.20). Catalysed by lipoate---protein ligase: OXH18_19630.
- Dihydrolipoate => Dihydrolipoyl-AMP. ATP + Dihydrolipoate <=> Dihydrolipoyl-AMP + Diphosphate (R12434). Catalysed by lipoate---protein ligase: OXH18_19630.
- (R)-Lipoate => Enzyme N6-(lipoyl)lysine. ATP + (R)-Lipoate + Lipoyl-carrier protein E2 <=> Enzyme N6-(lipoyl)lysine + AMP + Diphosphate (R12449, EC 6.3.1.20). Catalysed by lipoate---protein ligase: OXH18_19630.

The pathway described above: Lipoic acid metabolism - Thermocoleostomius sinensis
KEGG pathway tsin00785
Class: Metabolism > Metabolism of cofactors and vitamins

## Modules complete in this genome
- Glycine cleavage system (M00621)
- Pyruvate oxidation, pyruvate => acetyl-CoA (M00307)
- Lipoic acid biosynthesis, plants and bacteria, octanoyl-ACP => dihydrolipoyl-E2/H (M00881)
